One carbon pool by folate in Natronomonas pharaonis DSM 2160
Subsystem of KBase model GCF_000026045.1, a genome-scale metabolic model of Natronomonas pharaonis DSM 2160. It holds 5 reactions and 2 genes.
The model file names no subsystems; reactions are grouped by the subsystem or pathway that their identifiers have in BiGG, VMH, KEGG or MetaCyc, so a group may be only a fragment of its pathway.

- NADP + 5-10-Methylenetetrahydrofolate <-> NADPH + 5-10-Methenyltetrahydrofolate in the cytosol. 5,10-methylenetetrahydrofolate:NADP+ oxidoreductase (EC 1.5.1.5), encoded by NP_RS05080.
- H2O + 5-10-Methenyltetrahydrofolate <-> H+ + 10-Formyltetrahydrofolate in the cytosol. 5,10-Methenyltetrahydrofolate 5-hydrolase(decyclizing) (EC 3.5.4.9), encoded by NP_RS05080.
- NADP + Tetrahydrofolate <-> NADPH + H+ + Dihydrofolate in the cytosol. 5,6,7,8-Tetrahydrofolate:NADP+ oxidoreductase (EC 1.5.1.3), encoded by NP_RS07225.
- NADP + Dihydrofolate <-> NADPH + H+ + Folate in the cytosol. Dihydrofolate:NADP+ oxidoreductase (EC 1.5.1.3), encoded by NP_RS07225.
- NADH + H+ + 5-10-Methylenetetrahydrofolate -> NAD + 5-Methyltetrahydrofolate in the cytosol. 5-methyltetrahydrofolate:NAD+ oxidoreductase (EC 1.5.1.20), no gene assigned.